Organism: Janthinobacterium tructae. Proteins placed by automatic annotation (unreviewed entries).

Sub-pathway: succinate from succinyl-CoA (ligase route)
Step 1 of 1: succinate--CoA ligase (ADP-forming) (EC 6.2.1.5); succinate--CoA ligase (GDP-forming) (EC 6.2.1.4). Genes: sucD (FJQ89_15730, A0A4Y6RFB6), sucC (FJQ89_15735, A0A4Y6RFL9)
  succinate + ATP + CoA = succinyl-CoA + ADP + phosphate [RHEA:17661]
  GTP + succinate + CoA = succinyl-CoA + GDP + phosphate [RHEA:22120]

Sub-pathway: fumarate from succinate (eukaryal route)
Step 1 of 1: succinate dehydrogenase (EC 1.3.5.1). Genes: FJQ89_11205 (A0A4Y6REU7)
  a quinone + succinate = fumarate + a quinol [RHEA:40523]

Sub-pathway: (S)-malate from fumarate
Step 1 of 1: fumarate hydratase (EC 4.2.1.2). Genes: fumC (FJQ89_24345, A0A4Y6RKW1)
  (S)-malate = fumarate + H2O [RHEA:12460]

Sub-pathway: oxaloacetate from (S)-malate (quinone route)
Step 1 of 1: malate dehydrogenase (quinone) (EC 1.1.5.4). Genes: mqo (FJQ89_14815, A0A4Y6RNI2)
  (S)-malate + a quinone = a quinol + oxaloacetate [RHEA:46012]

Sub-pathway: isocitrate from oxaloacetate
Step 1 of 2: citrate synthase (unknown stereospecificity) (EC 2.3.3.16); citrate (Si)-synthase (EC 2.3.3.1). Genes: gltA (FJQ89_11190, A0A4Y6REP9)
  oxaloacetate + acetyl-CoA + H2O = citrate + CoA + H(+) [RHEA:16845]
Step 1 of 2: citrate synthase (unknown stereospecificity) (EC 2.3.3.16); citrate (Si)-synthase (EC 2.3.3.1); 2-methylcitrate synthase (EC 2.3.3.5). Genes: prpC (FJQ89_08580, A0A4Y6RDK3)
  oxaloacetate + acetyl-CoA + H2O = citrate + CoA + H(+) [RHEA:16845]
  propanoyl-CoA + oxaloacetate + H2O = (2S,3S)-2-methylcitrate + CoA + H(+) [RHEA:23780]
Step 2 of 2: aconitate hydratase (EC 4.2.1.3). Genes: acnA (FJQ89_11240, A0A4Y6REQ9)
  citrate = D-threo-isocitrate [RHEA:10336]

Not placed at a step:
Other members. Genes: sdhD (FJQ89_11210, A0A4Y6RD79)

Pathway: tricarboxylic acid cycle (carbohydrate metabolism) in Janthinobacterium tructae.
